38290.32 (emmamglass/ProbioticsAndWomensHealth): Nitrotoluene degradation
Organism: Corynebacterium macginleyi
4 reactions and 2 genes.
The model file names no subsystems; reactions are grouped by the subsystem or pathway that their identifiers have in BiGG, VMH, KEGG or MetaCyc, so a group may be only a fragment of its pathway.
The model names genes by KEGG entries, such as ccj:UL81_02630. These are probably homologs, not this organism's own genes.

1. rxn07804, EC 1.-.-.-
   Trinitrotoluene + 2 NADPH + 2 H+ <=> 4-Hydroxylamino-2,6-dinitrotoluene + H2O + 2 NADP  (cytosol)
   Genes: ccj:UL81_02630

2. rxn07807, EC 1.-.-.-
   2 NADH + 2 H+ + Trinitrotoluene <=> H2O + 2 NAD + 4-Hydroxylamino-2,6-dinitrotoluene  (cytosol)
   Genes: ccj:UL81_02630

3. rxn07832, EC 1.-.-.-
   2 NADH + 2 H+ + Trinitrotoluene <=> 2-Hydroxylamino-4,6-dinitrotoluene + H2O + 2 NAD  (cytosol)
   Genes: ccj:UL81_02630

4. R09233, EC 1.14.12.-, 1.14.12.24
   2,4-DNT + NADH + O2 + H+ <=> 4-Methyl-5-nitrocatechol + NAD + Nitrite  (cytosol)
   Genes: rsl:RPSI07_2300

Genes: ccj:UL81_02630, rsl:RPSI07_2300